NAD(+) biosynthesis in Sphingomonas adhaesiva

Class: Cofactor biosynthesis. Proteins placed by automatic annotation (unreviewed entries).

Sub-pathway: iminoaspartate from L-aspartate (oxidase route)
Step 1 of 1: L-aspartate oxidase (EC 1.4.3.16). Genes: COA07_15560 (A0A2A4I638)
  L-aspartate + O2 = iminosuccinate + H2O2 [RHEA:25876]

Sub-pathway: quinolinate from L-kynurenine
Step 2 of 3: kynureninase (EC 3.7.1.3). Genes: kynU (COA07_11625, A0A2A4I5R6)
  3-hydroxy-L-kynurenine + H2O = 3-hydroxyanthranilate + L-alanine + H(+) [RHEA:25143]
  L-kynurenine + H2O = anthranilate + L-alanine + H(+) [RHEA:16813]

Sub-pathway: quinolinate from iminoaspartate
Step 1 of 1: quinolinate synthase (EC 2.5.1.72). Genes: nadA (COA07_05515, A0A2A4I953)
  iminosuccinate + dihydroxyacetone phosphate = quinolinate + phosphate + 2 H2O + H(+) [RHEA:25888]

Sub-pathway: nicotinate D-ribonucleotide from quinolinate
Step 1 of 1: nicotinate-nucleotide diphosphorylase (carboxylating) (EC 2.4.2.19). Genes: nadC (COA07_00505, A0A2A4I964)
  nicotinate beta-D-ribonucleotide + CO2 + diphosphate = quinolinate + 5-phospho-alpha-D-ribose 1-diphosphate + 2 H(+) [RHEA:12733]

Sub-pathway: deamido-NAD(+) from nicotinate D-ribonucleotide
Step 1 of 1: nicotinate-nucleotide adenylyltransferase (EC 2.7.7.18). Genes: nadD (COA07_09540, A0A2A4I892)
  nicotinate beta-D-ribonucleotide + ATP + H(+) = deamido-NAD(+) + diphosphate [RHEA:22860]

Sub-pathway: NAD(+) from deamido-NAD(+) (L-Gln route)
Step 1 of 1: NAD(+) synthase (glutamine-hydrolyzing) (EC 6.3.5.1). Genes: nadE (COA07_00785, A0A2A4I9C1)
  deamido-NAD(+) + L-glutamine + ATP + H2O = L-glutamate + AMP + diphosphate + NAD(+) + H(+) [RHEA:24384]
